Pathway: Monobactam biosynthesis - Halomonas elongata
KEGG pathway hel00261
Organism: Halomonas elongata (Prokaryotes > Bacteria > other Gammaproteobacteria > Halomonas)
Genes are placed on KEGG's reference pathway by orthology. The organism may not use every step.
Class: Metabolism > Biosynthesis of other secondary metabolites

[Reactions]
  L-Aspartate => 4-Phospho-L-aspartate. ATP + L-Aspartate <=> ADP + 4-Phospho-L-aspartate (R00480, EC 2.7.2.4). Catalysed by aspartate kinase: lysC (HELO_3742).
  Sulfate => Adenylyl sulfate. ATP + Sulfate <=> Diphosphate + Adenylyl sulfate (R00529, EC 2.7.7.4). Catalysed by bifunctional enzyme CysN/CysC: cysNC2 (HELO_2389); sulfate adenylyltransferase subunit 1: cysN1 (HELO_1715); sulfate adenylyltransferase subunit 2: cysD2 (HELO_2387), cysD1 (HELO_1714).
  Pyruvate + L-Aspartate 4-semialdehyde => (2S,4S)-4-Hydroxy-2,3,4,5-tetrahydrodipicolinate. L-Aspartate 4-semialdehyde + Pyruvate <=> (2S,4S)-4-Hydroxy-2,3,4,5-tetrahydrodipicolinate + H2O (R10147, EC 4.3.3.7). Catalysed by 4-hydroxy-tetrahydrodipicolinate synthase: HELO_4088, HELO_2823, dapA (HELO_3580).
  (2S,4S)-4-Hydroxy-2,3,4,5-tetrahydrodipicolinate => 2,3,4,5-Tetrahydrodipicolinate. 2,3,4,5-Tetrahydrodipicolinate + NAD+ + H2O <=> (2S,4S)-4-Hydroxy-2,3,4,5-tetrahydrodipicolinate + NADH + H+ (R04198, EC 1.17.1.8). Catalysed by 4-hydroxy-tetrahydrodipicolinate reductase: dapB (HELO_4150).
  (2S,4S)-4-Hydroxy-2,3,4,5-tetrahydrodipicolinate => 2,3,4,5-Tetrahydrodipicolinate. 2,3,4,5-Tetrahydrodipicolinate + NADP+ + H2O <=> (2S,4S)-4-Hydroxy-2,3,4,5-tetrahydrodipicolinate + NADPH + H+ (R04199, EC 1.17.1.8). Catalysed by 4-hydroxy-tetrahydrodipicolinate reductase: dapB.

[Other genes on the map]
  asd (HELO_2235): aspartate-semialdehyde dehydrogenase [K00133; EC 1.2.1.11]
